Pathway: Fatty acid biosynthesis - Kosakonia radicincitans
KEGG pathway krd00061
Organism: Kosakonia radicincitans (Prokaryotes > Bacteria > Enterobacteria > Kosakonia)
Genes are placed on KEGG's reference pathway by orthology. The organism may not use every step.
Class: Metabolism > Lipid metabolism

[Fatty acid biosynthesis, elongation (module M00083, complete in this genome)]
1. Acetyl-[acyl-carrier protein] + Malonyl-[acyl-carrier protein] => Acetoacetyl-[acp]. Acetyl-[acyl-carrier protein] + Malonyl-[acyl-carrier protein] <=> Acetoacetyl-[acp] + CO2 + Acyl-carrier protein (R04355, EC 2.3.1.179, 2.3.1.41). Catalysed by 3-oxoacyl-[acyl-carrier-protein] synthase I: A3780_16110, A3780_23370; 3-oxoacyl-[acyl-carrier-protein] synthase II: A3780_03255, A3780_03810, A3780_08805, A3780_23385.
2. Acetoacetyl-[acp] <=> (3R)-3-Hydroxybutanoyl-[acyl-carrier protein]. (3R)-3-Hydroxybutanoyl-[acyl-carrier protein] + NADP+ <=> Acetoacetyl-[acp] + NADPH + H+ (R04533, EC 1.1.1.100). Catalysed by 3-oxoacyl-[acyl-carrier protein] reductase: A3780_03795, A3780_06020, A3780_08335, fabG (A3780_08795), A3780_19200, A3780_19945, fabG (A3780_23380).
3. (3R)-3-Hydroxybutanoyl-[acyl-carrier protein] <=> But-2-enoyl-[acyl-carrier protein]. (3R)-3-Hydroxybutanoyl-[acyl-carrier protein] <=> But-2-enoyl-[acyl-carrier protein] + H2O (R04428, EC 4.2.1.59). Catalysed by 3-hydroxyacyl-[acyl-carrier protein] dehydratase / trans-2-decenoyl-[acyl-carrier protein] isomerase: A3780_07970; 3-hydroxyacyl-[acyl-carrier-protein] dehydratase: A3780_03120.
4. But-2-enoyl-[acyl-carrier protein] <=> Butyryl-[acp]. Butyryl-[acp] + NAD+ <=> But-2-enoyl-[acyl-carrier protein] + NADH + H+ (R04429, EC 1.3.1.9). Catalysed by enoyl-[acyl-carrier protein] reductase I: A3780_12135; enoyl-[acyl-carrier protein] reductase / trans-2-enoyl-CoA reductase (NAD+): A3780_24500. Alternatively: Butyryl-[acp] + NADP+ <=> But-2-enoyl-[acyl-carrier protein] + NADPH + H+ (R04430, EC 1.3.1.10). Catalysed by enoyl-[acyl-carrier protein] reductase I: A3780_12135.
5. Butyryl-[acp] + Malonyl-[acyl-carrier protein] => 3-Oxohexanoyl-[acp]. Butyryl-[acp] + Malonyl-[acyl-carrier protein] <=> 3-Oxohexanoyl-[acp] + CO2 + Acyl-carrier protein (R04952, EC 2.3.1.179, 2.3.1.41). Catalysed by 3-oxoacyl-[acyl-carrier-protein] synthase I: A3780_16110, A3780_23370; 3-oxoacyl-[acyl-carrier-protein] synthase II: A3780_03255, A3780_03810, A3780_08805, A3780_23385.
6. 3-Oxohexanoyl-[acp] <=> (3R)-3-Hydroxyhexanoyl-[acyl-carrier protein]. (3R)-3-Hydroxyhexanoyl-[acyl-carrier protein] + NADP+ <=> 3-Oxohexanoyl-[acp] + NADPH + H+ (R04953, EC 1.1.1.100). Catalysed by 3-oxoacyl-[acyl-carrier protein] reductase: A3780_03795, A3780_06020, A3780_08335, fabG, A3780_19200, A3780_19945.
7. (3R)-3-Hydroxyhexanoyl-[acyl-carrier protein] <=> trans-Hex-2-enoyl-[acp]. (3R)-3-Hydroxyhexanoyl-[acyl-carrier protein] <=> trans-Hex-2-enoyl-[acp] + H2O (R04954, EC 4.2.1.59). Catalysed by 3-hydroxyacyl-[acyl-carrier protein] dehydratase / trans-2-decenoyl-[acyl-carrier protein] isomerase: A3780_07970; 3-hydroxyacyl-[acyl-carrier-protein] dehydratase: A3780_03120.
8. trans-Hex-2-enoyl-[acp] <=> Hexanoyl-[acp]. Hexanoyl-[acp] + NAD+ <=> trans-Hex-2-enoyl-[acp] + NADH + H+ (R04955, EC 1.3.1.9). Catalysed by enoyl-[acyl-carrier protein] reductase I: A3780_12135; enoyl-[acyl-carrier protein] reductase / trans-2-enoyl-CoA reductase (NAD+): A3780_24500. Alternatively: Hexanoyl-[acp] + NADP+ <=> trans-Hex-2-enoyl-[acp] + NADPH + H+ (R04956, EC 1.3.1.10). Catalysed by enoyl-[acyl-carrier protein] reductase I: A3780_12135.
9. Hexanoyl-[acp] + Malonyl-[acyl-carrier protein] => 3-Oxooctanoyl-[acp]. Hexanoyl-[acp] + Malonyl-[acyl-carrier protein] <=> 3-Oxooctanoyl-[acp] + CO2 + Acyl-carrier protein (R04957, EC 2.3.1.179, 2.3.1.41). Catalysed by 3-oxoacyl-[acyl-carrier-protein] synthase I: A3780_16110, A3780_23370; 3-oxoacyl-[acyl-carrier-protein] synthase II: A3780_03255, A3780_03810, A3780_08805, A3780_23385.
10. 3-Oxooctanoyl-[acp] <=> (3R)-3-Hydroxyoctanoyl-[acyl-carrier protein]. (3R)-3-Hydroxyoctanoyl-[acyl-carrier protein] + NADP+ <=> 3-Oxooctanoyl-[acp] + NADPH + H+ (R04536, EC 1.1.1.100). Catalysed by 3-oxoacyl-[acyl-carrier protein] reductase: A3780_03795, A3780_06020, A3780_08335, fabG, A3780_19200, A3780_19945.
11. (3R)-3-Hydroxyoctanoyl-[acyl-carrier protein] <=> trans-Oct-2-enoyl-[acp]. (3R)-3-Hydroxyoctanoyl-[acyl-carrier protein] <=> trans-Oct-2-enoyl-[acp] + H2O (R04537, EC 4.2.1.59). Catalysed by 3-hydroxyacyl-[acyl-carrier protein] dehydratase / trans-2-decenoyl-[acyl-carrier protein] isomerase: A3780_07970; 3-hydroxyacyl-[acyl-carrier-protein] dehydratase: A3780_03120.
12. trans-Oct-2-enoyl-[acp] <=> Octanoyl-[acp]. Octanoyl-[acp] + NAD+ <=> trans-Oct-2-enoyl-[acp] + NADH + H+ (R04958, EC 1.3.1.9). Catalysed by enoyl-[acyl-carrier protein] reductase I: A3780_12135; enoyl-[acyl-carrier protein] reductase / trans-2-enoyl-CoA reductase (NAD+): A3780_24500. Alternatively: Octanoyl-[acp] + NADP+ <=> trans-Oct-2-enoyl-[acp] + NADPH + H+ (R04959, EC 1.3.1.10). Catalysed by enoyl-[acyl-carrier protein] reductase I: A3780_12135.
13. Octanoyl-[acp] + Malonyl-[acyl-carrier protein] => 3-Oxodecanoyl-[acp]. Octanoyl-[acp] + Malonyl-[acyl-carrier protein] <=> 3-Oxodecanoyl-[acp] + CO2 + Acyl-carrier protein (R04960, EC 2.3.1.179, 2.3.1.41). Catalysed by 3-oxoacyl-[acyl-carrier-protein] synthase I: A3780_16110, A3780_23370; 3-oxoacyl-[acyl-carrier-protein] synthase II: A3780_03255, A3780_03810, A3780_08805, A3780_23385.
14. 3-Oxodecanoyl-[acp] <=> (3R)-3-Hydroxydecanoyl-[acyl-carrier protein]. (3R)-3-Hydroxydecanoyl-[acyl-carrier protein] + NADP+ <=> 3-Oxodecanoyl-[acp] + NADPH (R04534, EC 1.1.1.100). Catalysed by 3-oxoacyl-[acyl-carrier protein] reductase: A3780_03795, A3780_06020, A3780_08335, fabG, A3780_19200, A3780_19945.
15. (3R)-3-Hydroxydecanoyl-[acyl-carrier protein] <=> trans-Dec-2-enoyl-[acp]. (3R)-3-Hydroxydecanoyl-[acyl-carrier protein] <=> trans-Dec-2-enoyl-[acp] + H2O (R04535, EC 4.2.1.59). Catalysed by 3-hydroxyacyl-[acyl-carrier protein] dehydratase / trans-2-decenoyl-[acyl-carrier protein] isomerase: A3780_07970; 3-hydroxyacyl-[acyl-carrier-protein] dehydratase: A3780_03120.
16. trans-Dec-2-enoyl-[acp] <=> Decanoyl-[acp]. Decanoyl-[acp] + NAD+ <=> trans-Dec-2-enoyl-[acp] + NADH + H+ (R04961, EC 1.3.1.9). Catalysed by enoyl-[acyl-carrier protein] reductase I: A3780_12135; enoyl-[acyl-carrier protein] reductase / trans-2-enoyl-CoA reductase (NAD+): A3780_24500. Alternatively: Decanoyl-[acp] + NADP+ <=> trans-Dec-2-enoyl-[acp] + NADPH + H+ (R04962, EC 1.3.1.10). Catalysed by enoyl-[acyl-carrier protein] reductase I: A3780_12135.
17. Decanoyl-[acp] + Malonyl-[acyl-carrier protein] => 3-Oxododecanoyl-[acp]. Decanoyl-[acp] + Malonyl-[acyl-carrier protein] <=> 3-Oxododecanoyl-[acp] + CO2 + Acyl-carrier protein (R04963, EC 2.3.1.179, 2.3.1.41). Catalysed by 3-oxoacyl-[acyl-carrier-protein] synthase I: A3780_16110, A3780_23370; 3-oxoacyl-[acyl-carrier-protein] synthase II: A3780_03255, A3780_03810, A3780_08805, A3780_23385.
18. 3-Oxododecanoyl-[acp] <=> (3R)-3-Hydroxydodecanoyl-[acyl-carrier protein]. (3R)-3-Hydroxydodecanoyl-[acyl-carrier protein] + NADP+ <=> 3-Oxododecanoyl-[acp] + NADPH + H+ (R04964, EC 1.1.1.100). Catalysed by 3-oxoacyl-[acyl-carrier protein] reductase: A3780_03795, A3780_06020, A3780_08335, fabG, A3780_19200, A3780_19945.
19. (3R)-3-Hydroxydodecanoyl-[acyl-carrier protein] <=> trans-Dodec-2-enoyl-[acp]. (3R)-3-Hydroxydodecanoyl-[acyl-carrier protein] <=> trans-Dodec-2-enoyl-[acp] + H2O (R04965, EC 4.2.1.59). Catalysed by 3-hydroxyacyl-[acyl-carrier protein] dehydratase / trans-2-decenoyl-[acyl-carrier protein] isomerase: A3780_07970; 3-hydroxyacyl-[acyl-carrier-protein] dehydratase: A3780_03120.
20. trans-Dodec-2-enoyl-[acp] <=> Dodecanoyl-[acyl-carrier protein]. Dodecanoyl-[acyl-carrier protein] + NAD+ <=> trans-Dodec-2-enoyl-[acp] + NADH + H+ (R04724, EC 1.3.1.9). Catalysed by enoyl-[acyl-carrier protein] reductase I: A3780_12135; enoyl-[acyl-carrier protein] reductase / trans-2-enoyl-CoA reductase (NAD+): A3780_24500. Alternatively: Dodecanoyl-[acyl-carrier protein] + NADP+ <=> trans-Dodec-2-enoyl-[acp] + NADPH + H+ (R04725, EC 1.3.1.10). Catalysed by enoyl-[acyl-carrier protein] reductase I: A3780_12135.
21. Dodecanoyl-[acyl-carrier protein] + Malonyl-[acyl-carrier protein] => 3-Oxotetradecanoyl-[acp]. Dodecanoyl-[acyl-carrier protein] + Malonyl-[acyl-carrier protein] <=> 3-Oxotetradecanoyl-[acp] + CO2 + Acyl-carrier protein (R04726, EC 2.3.1.179, 2.3.1.41). Catalysed by 3-oxoacyl-[acyl-carrier-protein] synthase I: A3780_16110, A3780_23370; 3-oxoacyl-[acyl-carrier-protein] synthase II: A3780_03255, A3780_03810, A3780_08805, A3780_23385.
22. 3-Oxotetradecanoyl-[acp] <=> (3R)-3-Hydroxytetradecanoyl-[acyl-carrier protein]. (3R)-3-Hydroxytetradecanoyl-[acyl-carrier protein] + NADP+ <=> 3-Oxotetradecanoyl-[acp] + NADPH + H+ (R04566, EC 1.1.1.100). Catalysed by 3-oxoacyl-[acyl-carrier protein] reductase: A3780_03795, A3780_06020, A3780_08335, fabG, A3780_19200, A3780_19945.
23. (3R)-3-Hydroxytetradecanoyl-[acyl-carrier protein] <=> trans-Tetradec-2-enoyl-[acp]. (3R)-3-Hydroxytetradecanoyl-[acyl-carrier protein] <=> trans-Tetradec-2-enoyl-[acp] + H2O (R04568, EC 4.2.1.59). Catalysed by 3-hydroxyacyl-[acyl-carrier protein] dehydratase / trans-2-decenoyl-[acyl-carrier protein] isomerase: A3780_07970; 3-hydroxyacyl-[acyl-carrier-protein] dehydratase: A3780_03120.
24. trans-Tetradec-2-enoyl-[acp] <=> Tetradecanoyl-[acp]. Tetradecanoyl-[acp] + NAD+ <=> trans-Tetradec-2-enoyl-[acp] + NADH + H+ (R04966, EC 1.3.1.9). Catalysed by enoyl-[acyl-carrier protein] reductase I: A3780_12135; enoyl-[acyl-carrier protein] reductase / trans-2-enoyl-CoA reductase (NAD+): A3780_24500. Alternatively: Tetradecanoyl-[acp] + NADP+ <=> trans-Tetradec-2-enoyl-[acp] + NADPH + H+ (R04967, EC 1.3.1.10). Catalysed by enoyl-[acyl-carrier protein] reductase I: A3780_12135.
25. Tetradecanoyl-[acp] + Malonyl-[acyl-carrier protein] => 3-Oxohexadecanoyl-[acp]. Tetradecanoyl-[acp] + Malonyl-[acyl-carrier protein] <=> 3-Oxohexadecanoyl-[acp] + CO2 + Acyl-carrier protein (R04968, EC 2.3.1.179, 2.3.1.41). Catalysed by 3-oxoacyl-[acyl-carrier-protein] synthase I: A3780_16110, A3780_23370; 3-oxoacyl-[acyl-carrier-protein] synthase II: A3780_03255, A3780_03810, A3780_08805, A3780_23385.
26. 3-Oxohexadecanoyl-[acp] <=> (3R)-3-Hydroxypalmitoyl-[acyl-carrier protein]. (3R)-3-Hydroxypalmitoyl-[acyl-carrier protein] + NADP+ <=> 3-Oxohexadecanoyl-[acp] + NADPH + H+ (R04543, EC 1.1.1.100). Catalysed by 3-oxoacyl-[acyl-carrier protein] reductase: A3780_03795, A3780_06020, A3780_08335, fabG, A3780_19200, A3780_19945.
27. (3R)-3-Hydroxypalmitoyl-[acyl-carrier protein] <=> trans-Hexadec-2-enoyl-[acp]. (3R)-3-Hydroxypalmitoyl-[acyl-carrier protein] <=> trans-Hexadec-2-enoyl-[acp] + H2O (R04544, EC 4.2.1.59). Catalysed by 3-hydroxyacyl-[acyl-carrier protein] dehydratase / trans-2-decenoyl-[acyl-carrier protein] isomerase: A3780_07970; 3-hydroxyacyl-[acyl-carrier-protein] dehydratase: A3780_03120.
28. trans-Hexadec-2-enoyl-[acp] <=> Hexadecanoyl-[acp]. Hexadecanoyl-[acp] + NAD+ <=> trans-Hexadec-2-enoyl-[acp] + NADH + H+ (R04969, EC 1.3.1.9). Catalysed by enoyl-[acyl-carrier protein] reductase I: A3780_12135; enoyl-[acyl-carrier protein] reductase / trans-2-enoyl-CoA reductase (NAD+): A3780_24500. Alternatively: Hexadecanoyl-[acp] + NADP+ <=> trans-Hexadec-2-enoyl-[acp] + NADPH + H+ (R04970, EC 1.3.1.10). Catalysed by enoyl-[acyl-carrier protein] reductase I: A3780_12135.

[Fatty acid biosynthesis, initiation (module M00082, complete in this genome)]
1. Acetyl-CoA <=> Malonyl-CoA. ATP + Acetyl-CoA + HCO3- <=> ADP + Orthophosphate + Malonyl-CoA (R00742, EC 6.4.1.2). Catalysed by acetyl-CoA carboxylase, biotin carboxylase subunit: A3780_14480, A3780_22365; acetyl-CoA carboxylase carboxyl transferase subunit alpha: A3780_03145; acetyl-CoA carboxylase carboxyl transferase subunit beta: A3780_16070; acetyl-CoA carboxylase biotin carboxyl carrier protein: A3780_14475, A3780_22360.
2. Malonyl-CoA => Malonyl-[acyl-carrier protein]. Malonyl-CoA + Acyl-carrier protein <=> CoA + Malonyl-[acyl-carrier protein] (R01626, EC 2.3.1.39). Catalysed by [acyl-carrier-protein] S-malonyltransferase: A3780_01725, A3780_08790.
3. From the substrate of step 1: Acetyl-CoA => Acetyl-[acyl-carrier protein]. Reaction R01624. No gene is listed for this step.
4. Acetyl-[acyl-carrier protein] + Malonyl-[acyl-carrier protein] => Acetoacetyl-[acp]. Reaction R04355 (A3780_16110, A3780_23370, A3780_03255, A3780_03810, A3780_08805, A3780_23385), as in step 1 of module M00083.
  Alternative to steps 3-4: Acetyl-CoA + Malonyl-[acyl-carrier protein] => Acetoacetyl-[acp]. Acetyl-CoA + Malonyl-[acyl-carrier protein] <=> Acetoacetyl-[acp] + CoA + CO2 (R10707, EC 2.3.1.180). Catalysed by 3-oxoacyl-[acyl-carrier-protein] synthase III: A3780_08785.

[Further reactions]
  Hexadecanoic acid => Palmitoyl-CoA. ATP + Hexadecanoic acid + CoA <=> AMP + Palmitoyl-CoA + Diphosphate (R01280, EC 6.2.1.3). Catalysed by long-chain-fatty-acid---CoA ligase: A3780_13485.
  Acyl-[acyl-carrier protein] + Malonyl-[acyl-carrier protein] => 3-Oxoacyl-[acyl-carrier protein]. Acyl-[acyl-carrier protein] + Malonyl-[acyl-carrier protein] <=> 3-Oxoacyl-[acyl-carrier protein] + CO2 + Acyl-carrier protein (R02768, EC 2.3.1.179, 2.3.1.41). Catalysed by 3-oxoacyl-[acyl-carrier-protein] synthase I: A3780_16110, A3780_23370; 3-oxoacyl-[acyl-carrier-protein] synthase II: A3780_03255, A3780_03810, A3780_08805, A3780_23385.
  3-Oxoacyl-[acyl-carrier protein] <=> (3R)-3-Hydroxyacyl-[acyl-carrier protein]. (3R)-3-Hydroxyacyl-[acyl-carrier protein] + NADP+ <=> 3-Oxoacyl-[acyl-carrier protein] + NADPH + H+ (R02767, EC 1.1.1.100). Catalysed by 3-oxoacyl-[acyl-carrier protein] reductase: A3780_03795, A3780_06020, A3780_08335, fabG, A3780_19200, A3780_19945.
  (3R)-3-Hydroxyacyl-[acyl-carrier protein] <=> trans-2,3-Dehydroacyl-[acyl-carrier protein]. (3R)-3-Hydroxyacyl-[acyl-carrier protein] <=> trans-2,3-Dehydroacyl-[acyl-carrier protein] + H2O (R10208, EC 4.2.1.59). Catalysed by 3-hydroxyacyl-[acyl-carrier protein] dehydratase / trans-2-decenoyl-[acyl-carrier protein] isomerase: A3780_07970; 3-hydroxyacyl-[acyl-carrier-protein] dehydratase: A3780_03120.
  trans-2,3-Dehydroacyl-[acyl-carrier protein] <=> Acyl-[acyl-carrier protein]. Acyl-[acyl-carrier protein] + NAD+ <=> trans-2,3-Dehydroacyl-[acyl-carrier protein] + NADH + H+ (R01403, EC 1.3.1.9). Catalysed by enoyl-[acyl-carrier protein] reductase I: A3780_12135; enoyl-[acyl-carrier protein] reductase / trans-2-enoyl-CoA reductase (NAD+): A3780_24500.
  trans-2,3-Dehydroacyl-[acyl-carrier protein] <=> Acyl-[acyl-carrier protein]. Acyl-[acyl-carrier protein] + NADP+ <=> trans-2,3-Dehydroacyl-[acyl-carrier protein] + NADPH + H+ (R01404, EC 1.3.1.10). Catalysed by enoyl-[acyl-carrier protein] reductase I: A3780_12135.
  Hexadecanoyl-[acp] + Malonyl-[acyl-carrier protein] => 3-Oxostearoyl-[acp]. Hexadecanoyl-[acp] + Malonyl-[acyl-carrier protein] <=> 3-Oxostearoyl-[acp] + Acyl-carrier protein + CO2 (R07762, EC 2.3.1.179, 2.3.1.41). Catalysed by 3-oxoacyl-[acyl-carrier-protein] synthase I: A3780_16110, A3780_23370; 3-oxoacyl-[acyl-carrier-protein] synthase II: A3780_03255, A3780_03810, A3780_08805, A3780_23385.
  3-Oxostearoyl-[acp] <=> (3R)-3-Hydroxyoctadecanoyl-[acyl-carrier protein]. 3-Oxostearoyl-[acp] + NADPH + H+ <=> (3R)-3-Hydroxyoctadecanoyl-[acyl-carrier protein] + NADP+ (R07763, EC 1.1.1.100). Catalysed by 3-oxoacyl-[acyl-carrier protein] reductase: A3780_03795, A3780_06020, A3780_08335, fabG, A3780_19200, A3780_19945.
  (3R)-3-Hydroxyoctadecanoyl-[acyl-carrier protein] <=> (2E)-Octadecenoyl-[acp]. (3R)-3-Hydroxyoctadecanoyl-[acyl-carrier protein] <=> (2E)-Octadecenoyl-[acp] + H2O (R07764, EC 2.3.1.-, 4.2.1.-). Catalysed by 3-hydroxyacyl-[acyl-carrier-protein] dehydratase: A3780_03120.
  (2E)-Octadecenoyl-[acp] <=> Octadecanoyl-[acyl-carrier protein]. (2E)-Octadecenoyl-[acp] + NADH + H+ <=> Octadecanoyl-[acyl-carrier protein] + NAD+ (R07765, EC 1.3.1.9). Catalysed by enoyl-[acyl-carrier protein] reductase I: A3780_12135.
  trans-Dec-2-enoyl-[acp] <=> cis-Dec-3-enoyl-[acp] (R07639, EC 5.3.3.14). Catalysed by 3-hydroxyacyl-[acyl-carrier protein] dehydratase / trans-2-decenoyl-[acyl-carrier protein] isomerase: A3780_07970.
  Long-chain fatty acid => Long-chain acyl-CoA. ATP + Long-chain fatty acid + CoA <=> AMP + Diphosphate + Long-chain acyl-CoA (R00390, EC 6.2.1.3). Catalysed by long-chain-fatty-acid---CoA ligase: A3780_13485.

[Other genes on the map]
  A3780_01675: acyl carrier protein [K02078]
  A3780_08800: acyl carrier protein [K02078]
  A3780_23320: acyl carrier protein [K02078]
  A3780_23325: acyl carrier protein [K02078]

[Compounds on the reference map, across all species]
Acetyl-CoA; Malonyl-CoA; Palmitoyl-CoA; Acyl-[acyl-carrier protein]; Acyl-carrier protein; Hexadecanoic acid; Malonate; Long-chain fatty acid; 3-Oxoacyl-[acyl-carrier protein]; trans-2,3-Dehydroacyl-[acyl-carrier protein]; (9Z)-Octadecenoic acid; Oleoyl-[acyl-carrier protein]; Malonyl-[acyl-carrier protein]; (3R)-3-Hydroxyacyl-[acyl-carrier protein]; Octadecanoic acid; Decanoic acid; Dodecanoic acid; Long-chain acyl-CoA; Acetyl-[acyl-carrier protein]; Octadecanoyl-[acyl-carrier protein]; cis-Dec-3-enoyl-[acp]; But-2-enoyl-[acyl-carrier protein]; (3R)-3-Hydroxybutanoyl-[acyl-carrier protein]; (3R)-3-Hydroxydecanoyl-[acyl-carrier protein]; (3R)-3-Hydroxyoctanoyl-[acyl-carrier protein]; (3R)-3-Hydroxypalmitoyl-[acyl-carrier protein]; (3R)-3-Hydroxytetradecanoyl-[acyl-carrier protein]; Dodecanoyl-[acyl-carrier protein]; Acetoacetyl-[acp]; Butyryl-[acp]; 3-Oxohexanoyl-[acp]; (3R)-3-Hydroxyhexanoyl-[acyl-carrier protein]; trans-Hex-2-enoyl-[acp]; Hexanoyl-[acp]; 3-Oxooctanoyl-[acp]; trans-Oct-2-enoyl-[acp]; Octanoyl-[acp]; 3-Oxodecanoyl-[acp]; trans-Dec-2-enoyl-[acp]; Decanoyl-[acp]; 3-Oxododecanoyl-[acp]; (3R)-3-Hydroxydodecanoyl-[acyl-carrier protein]; trans-Dodec-2-enoyl-[acp]; 3-Oxotetradecanoyl-[acp]; trans-Tetradec-2-enoyl-[acp]; Tetradecanoyl-[acp]; 3-Oxohexadecanoyl-[acp]; trans-Hexadec-2-enoyl-[acp]; Hexadecanoyl-[acp]; Octanoic acid; Tetradecanoic acid; (9Z)-Hexadecenoic acid; 3-Oxostearoyl-[acp]; (3R)-3-Hydroxyoctadecanoyl-[acyl-carrier protein]; (2E)-Octadecenoyl-[acp]; Hexadecenoyl-[acyl-carrier protein]; Long-chain acyl-[acyl-carrier protein]; n-7 Unsaturated acyl-[acyl-carrier protein]

[Modules complete in this genome]
  beta-Oxidation, acyl-CoA synthesis (M00086)
  Fatty acid biosynthesis, initiation (M00082)
  Fatty acid biosynthesis, elongation (M00083)

[Related pathways]
  Citrate cycle (TCA cycle); Fatty acid degradation; Mycolic acid biosynthesis; beta-Alanine metabolism; Glycerolipid metabolism; Glycerophospholipid metabolism; Pyruvate metabolism; Lipoic acid metabolism
